Glyoxylate and dicarboxylate metabolism - Hoskinsella hominis
KEGG pathway ehn00630
Organism: Hoskinsella hominis (Prokaryotes > Bacteria > other Bacillota > Hoskinsella)
Projected from a reference pathway through KEGG orthologs, so not all of it need apply to this organism.
Class: Metabolism > Carbohydrate metabolism

Reactions
  Acetyl-CoA => Acetoacetyl-CoA. 2 Acetyl-CoA <=> CoA + Acetoacetyl-CoA (R00238, EC 2.3.1.9). Catalysed by acetyl-CoA C-acetyltransferase: H9Q80_17965.
  2-Phosphoglycolate => Glycolate. 2-Phosphoglycolate + H2O <=> Glycolate + Orthophosphate (R01334, EC 3.1.3.18). Catalysed by phosphoglycolate phosphatase: H9Q80_10765, H9Q80_16525.
  Glycine => L-Serine. 5,10-Methylenetetrahydrofolate + Glycine + H2O <=> Tetrahydrofolate + L-Serine (R00945, EC 2.1.2.1). Catalysed by glycine hydroxymethyltransferase: H9Q80_08220.
  Acetyl-CoA + Oxaloacetate <=> Citrate. Citrate + CoA <=> Acetyl-CoA + H2O + Oxaloacetate (R00351, EC 2.3.3.5). Catalysed by 2-methylcitrate synthase: H9Q80_13775.
  Citrate <=> cis-Aconitate. Citrate <=> cis-Aconitate + H2O (R01325, EC 4.2.1.3). Catalysed by aconitate hydratase A / 2-methylisocitrate dehydratase: H9Q80_13770.
  cis-Aconitate <=> Isocitrate. Isocitrate <=> cis-Aconitate + H2O (R01900, EC 4.2.1.3). Catalysed by aconitate hydratase A / 2-methylisocitrate dehydratase: H9Q80_13770.
  D-Glycerate => 2-Phospho-D-glycerate. D-Glycerate + ATP <=> 2-Phospho-D-glycerate + ADP (R08572, EC 2.7.1.165). Catalysed by glycerate 2-kinase: H9Q80_11650.
  4-Hydroxy-2-oxoglutarate <=> Pyruvate + Glyoxylate (R00470, EC 4.1.3.42). Catalysed by 2-dehydro-3-deoxyphosphogluconate aldolase / (4S)-4-hydroxy-2-oxoglutarate aldolase: H9Q80_03430, H9Q80_04895.
